A KEGG organism pathway
Organism: Punctularia strigosozonata (Eukaryotes > Fungi > Basidiomycetes > Agaricomycetes)
Derived from the reference map by orthology, which does not show that the pathway is active here.

## Reactions
  Cyanamide => Urea. Urea <=> Cyanamide + H2O (R00778, EC 4.2.1.69). Catalysed by cyanamide hydratase: PUNSTDRAFT_107530.
  Urea => CO2. Urea + H2O <=> CO2 + 2 Ammonia (R00131, EC 3.5.1.5). Catalysed by urease: PUNSTDRAFT_108919.
  Urea => Urea-1-carboxylate. ATP + Urea + HCO3- <=> ADP + Orthophosphate + Urea-1-carboxylate (R00774, EC 6.3.4.6). Catalysed by urea/guanidine carboxylase: PUNSTDRAFT_76855.
  Urea => HCO3-. Urea + 2 H2O <=> HCO3- + 2 Ammonia (R13420, EC 3.5.1.5). Catalysed by urease: PUNSTDRAFT_108919.
  ATP + Guanidine + HCO3- <=> ADP + Orthophosphate + Carboxyguanidine (R13626, EC 6.3.4.26). Catalysed by urea/guanidine carboxylase: PUNSTDRAFT_76855.

The pathway described above: Atrazine degradation - Punctularia strigosozonata
KEGG pathway psq00791
Class: Metabolism > Xenobiotics biodegradation and metabolism
